Pathway: Ubiquinone and other terpenoid-quinone biosynthesis - Harmonia axyridis (harlequin ladybird)
KEGG pathway haxr00130
Organism: Harmonia axyridis (harlequin ladybird) (Eukaryotes > Animals > Insects > Coleoptera)
Genes are placed on KEGG's reference pathway by orthology. The organism may not use every step.
Only part of this genome's gene assignments is listed here.
Class: Metabolism > Metabolism of cofactors and vitamins

Ubiquinone biosynthesis, eukaryotes, 4-hydroxybenzoate + polyprenyl-PP => ubiquinone (module M00128, complete in this genome)
1. 4-Hydroxybenzoate + all-trans-Polyprenyl diphosphate => 4-Hydroxy-3-polyprenylbenzoate. all-trans-Polyprenyl diphosphate + 4-Hydroxybenzoate <=> 4-Hydroxy-3-polyprenylbenzoate + Diphosphate (R05000, EC 2.5.1.39). Catalysed by 4-hydroxybenzoate polyprenyltransferase: Coq2 (123685950).
2. 4-Hydroxy-3-polyprenylbenzoate => 3,4-Dihydroxy-5-polyprenylbenzoate. 4-Hydroxy-3-polyprenylbenzoate + 2 Reduced [2Fe-2S] ferredoxin + Oxygen + 2 H+ <=> 3,4-Dihydroxy-5-polyprenylbenzoate + 2 Oxidized [2Fe-2S] ferredoxin + H2O (R08770, EC 1.14.15.45). Catalysed by 4-hydroxy-3-polyprenylbenzoate 5-hydroxylase / 2-methoxy-6-polyprenylphenol 4-hydroxylase: Coq6 (123677701).
3. 3,4-Dihydroxy-5-polyprenylbenzoate => 3-Methoxy-4-hydroxy-5-polyprenylbenzoate. 3,4-Dihydroxy-5-polyprenylbenzoate + S-Adenosyl-L-methionine <=> 3-Methoxy-4-hydroxy-5-polyprenylbenzoate + S-Adenosyl-L-homocysteine (R08771, EC 2.1.1.114). Catalysed by polyprenyldihydroxybenzoate methyltransferase / 3-demethylubiquinol 3-O-methyltransferase: Coq3 (123682183).
4. 3-Methoxy-4-hydroxy-5-polyprenylbenzoate => 2-Polyprenyl-6-methoxyphenol. 3-Methoxy-4-hydroxy-5-polyprenylbenzoate <=> 2-Polyprenyl-6-methoxyphenol + CO2 (R08772, EC 4.1.1.130). Catalysed by 4-hydroxy-3-methoxy-5-polyprenylbenzoate decarboxylase: 123672206.
5. 2-Polyprenyl-6-methoxyphenol => 2-Methoxy-6-all-trans-polyprenyl-1,4-benzoquinol. 2-Polyprenyl-6-methoxyphenol + 2 Reduced [2Fe-2S] ferredoxin + Oxygen + 2 H+ <=> 2-Methoxy-6-all-trans-polyprenyl-1,4-benzoquinol + 2 Oxidized [2Fe-2S] ferredoxin + H2O (R13426, EC 1.14.15.46). Catalysed by 4-hydroxy-3-polyprenylbenzoate 5-hydroxylase / 2-methoxy-6-polyprenylphenol 4-hydroxylase: Coq6.
6. 2-Methoxy-6-all-trans-polyprenyl-1,4-benzoquinol => 5-Methoxy-2-methyl-3-(all-trans-polyprenyl)benzene-1,4-diol. S-Adenosyl-L-methionine + 2-Methoxy-6-all-trans-polyprenyl-1,4-benzoquinol <=> S-Adenosyl-L-homocysteine + 5-Methoxy-2-methyl-3-(all-trans-polyprenyl)benzene-1,4-diol (R09737, EC 2.1.1.201). Catalysed by 2-methoxy-6-polyprenyl-1,4-benzoquinol methylase: Coq5 (123674880).
7. 5-Methoxy-2-methyl-3-(all-trans-polyprenyl)benzene-1,4-diol <=> 2-Polyprenyl-3-methyl-6-methoxy-1,4-benzoquinone. Reaction R13456.
8. 2-Polyprenyl-3-methyl-6-methoxy-1,4-benzoquinone => 2-Polyprenyl-3-methyl-5-hydroxy-6-methoxy-1,4-benzoquinone. 2-Polyprenyl-3-methyl-6-methoxy-1,4-benzoquinone + NADH + Oxygen <=> 2-Polyprenyl-3-methyl-5-hydroxy-6-methoxy-1,4-benzoquinone + NAD+ + H2O (R13408, EC 1.14.13.253). Catalysed by 3-demethoxyubiquinone 3-hydroxylase (NADH): Coq7 (123678313).
9. 2-Polyprenyl-3-methyl-5-hydroxy-6-methoxy-1,4-benzoquinone <=> Ubiquinone. 2-Polyprenyl-3-methyl-5-hydroxy-6-methoxy-1,4-benzoquinone + S-Adenosyl-L-methionine <=> Ubiquinone + S-Adenosyl-L-homocysteine (R08781, EC 2.1.1.64). Catalysed by polyprenyldihydroxybenzoate methyltransferase / 3-demethylubiquinol 3-O-methyltransferase: Coq3.

Further reactions
  Phylloquinol => Vitamin K1 epoxide. Gla protein + Vitamin K1 epoxide + H2O <=> Gla protein precursor + Phylloquinol + CO2 + Oxygen (R05144, EC 4.1.1.90). Catalysed by vitamin K-dependent gamma-carboxylase: 123677517.
  Vitamin K1 epoxide => Phylloquinone. Phylloquinone + Oxidized dithiothreitol + H2O <=> Vitamin K1 epoxide + Dithiothreitol (R03511, EC 1.17.4.4). Catalysed by vitamin-K-epoxide reductase (warfarin-sensitive): Vkor (123682489).
  Menaquinol => 2,3-Epoxymenaquinone. 2,3-Epoxymenaquinone + Gla protein + H2O <=> Menaquinol + Gla protein precursor + CO2 + Oxygen (R09991, EC 4.1.1.90). Catalysed by vitamin K-dependent gamma-carboxylase: 123677517.
  2,3-Epoxymenaquinone => Menaquinone. 2,3-Epoxymenaquinone + Dithiothreitol <=> Menaquinone + Oxidized dithiothreitol + H2O (R09992, EC 1.17.4.4). Catalysed by vitamin-K-epoxide reductase (warfarin-sensitive): Vkor.
  L-Tyrosine => 3-(4-Hydroxyphenyl)pyruvate. L-Tyrosine + 2-Oxoglutarate <=> 3-(4-Hydroxyphenyl)pyruvate + L-Glutamate (R00734, EC 2.6.1.5). Catalysed by tyrosine aminotransferase: 123679227.
  2-Hexaprenyl-3-methyl-5-hydroxy-6-methoxy-1,4-benzoquinone => Ubiquinone. 2-Hexaprenyl-3-methyl-5-hydroxy-6-methoxy-1,4-benzoquinone + S-Adenosyl-L-methionine <=> Ubiquinone-6 + S-Adenosyl-L-homocysteine (R02175, EC 2.1.1.64). Catalysed by polyprenyldihydroxybenzoate methyltransferase / 3-demethylubiquinol 3-O-methyltransferase: Coq3.
  S-Adenosyl-L-methionine + 3-Demethylubiquinone-9 <=> S-Adenosyl-L-homocysteine + Ubiquinone-9 (R07235, EC 2.1.1.64). Catalysed by polyprenyldihydroxybenzoate methyltransferase / 3-demethylubiquinol 3-O-methyltransferase: Coq3.
  2-Polyprenyl-6-methoxyphenol + Oxygen <=> 2-Polyprenyl-6-methoxy-1,4-benzoquinone + H2O (R08773, EC 1.14.13.-). Catalysed by 4-hydroxy-3-polyprenylbenzoate 5-hydroxylase / 2-methoxy-6-polyprenylphenol 4-hydroxylase: Coq6.
  2-Polyprenyl-6-methoxy-1,4-benzoquinone + S-Adenosyl-L-methionine <=> 2-Polyprenyl-3-methyl-6-methoxy-1,4-benzoquinone + S-Adenosyl-L-homocysteine (R08774). Catalysed by 2-methoxy-6-polyprenyl-1,4-benzoquinol methylase: Coq5.

Modules complete in this genome
  Ubiquinone biosynthesis, eukaryotes, 4-hydroxybenzoate + polyprenyl-PP => ubiquinone (M00128)
